One subsystem of AGORA2 Enterobacter cloacae ERR2221157, a genome-scale metabolic model of Enterobacter cloacae ERR2221157, version 2.01: 5 reactions and 4 genes.

1. Propanoate:CoA ligase (AMP-forming) irreversible
   ATP + H+ + Propionate -> Propinol adenylate + Diphosphate  (cytosol)
   Genes: ERR2221157.contigs.RAST.CDS.1897

2. Propinol Adenylate:Coa Ligase (AMP-Forming) Ec:6.2.1.17 Ec:6.2.1.1
   Propinol adenylate + CoA <-> AMP + H+ + Propanoyl-CoA  (cytosol)
   Genes: ERR2221157.contigs.RAST.CDS.1897

3. ATP:(R)-Glycerate 3-Phosphotransferase Ec:2.7.1.31
   ATP + D-glycerate -> 3-Phospho-D-glycerate + ADP + H+  (cytosol)
   Genes: ERR2221157.contigs.RAST.CDS.3047 or ERR2221157.contigs.RAST.CDS.2666

4. Isocitrate:NADP+ Oxidoreductase (Decarboxylating) Ec:1.1.1.42
   Isocitrate + NADP+ <-> oxalatosuccinate(3-) + H+ + NADPH  (cytosol)
   Genes: ERR2221157.contigs.RAST.CDS.2133

5. Oxalosuccinate:NADP+ Oxidoreductase (Decarboxylating) Ec:1.1.1.42
   oxalatosuccinate(3-) + H+ -> 2-Oxoglutarate + CO2  (cytosol)
   Genes: ERR2221157.contigs.RAST.CDS.2133

Genes: ERR2221157.contigs.RAST.CDS.2133, ERR2221157.contigs.RAST.CDS.1897, ERR2221157.contigs.RAST.CDS.3047, ERR2221157.contigs.RAST.CDS.2666

Subsystem: Unassigned